# Styrene degradation - Halarcobacter anaerophilus
KEGG pathway aana00643
Organism: Halarcobacter anaerophilus (Prokaryotes > Bacteria > Campylobacterota > Halarcobacter)
The steps and any description are KEGG's general ones. This genome's genes are matched to them by orthology.
Class: Metabolism > Xenobiotics biodegradation and metabolism

Reactions:
3-Vinylcatechol => 2-Hydroxy-6-oxoocta-2,4,7-trienoate. 3-Vinylcatechol + Oxygen <=> 2-Hydroxy-6-oxoocta-2,4,7-trienoate (R05404, EC 1.13.11.2). Catalysed by catechol 2,3-dioxygenase: dmpB (AANAER_1255).
2-Hydroxy-6-oxoocta-2,4,7-trienoate => Acrylic acid + 2-Hydroxy-2,4-pentadienoate. 2-Hydroxy-6-oxoocta-2,4,7-trienoate + H2O <=> 2-Hydroxy-2,4-pentadienoate + Acrylic acid (R05362, EC 3.7.1.9). Catalysed by 2-hydroxymuconate-semialdehyde hydrolase: bphD (AANAER_1263).
